Flagellar assembly - Qipengyuania spongiae
KEGG pathway qsp02040
Organism: Qipengyuania spongiae (Prokaryotes > Bacteria > Alphaproteobacteria > Qipengyuania)
Projected from a reference pathway through KEGG orthologs, so not all of it need apply to this organism.
Class: Cellular Processes > Cell motility

Genes:
fliE (L1F33_00600): flagellar hook-basal body complex protein FliE [K02408]
fliF (L1F33_00605): flagellar M-ring protein FliF [K02409]
fliG (L1F33_00610): flagellar motor switch protein FliG [K02410]
L1F33_00615: hypothetical protein [K02411]
L1F33_00620: FliI/YscN family ATPase [K02412; EC 7.4.2.8]
L1F33_00635: flagellar basal body-associated FliL family protein [K02415]
L1F33_00640: FliM/FliN family flagellar motor C-terminal domain-containing protein [K02416]
fliN (L1F33_00645): flagellar motor switch protein FliN [K02417]
L1F33_00650: flagellar biosynthetic protein FliO [K02418]
fliP (L1F33_00655): flagellar type III secretion system pore protein FliP [K02419]
L1F33_00660: flagellar biosynthetic protein FliQ [K02420]
fliR (L1F33_00665): flagellar biosynthetic protein FliR [K02421]
L1F33_00690: flagellar biosynthesis protein FlhA [K02400]
L1F33_00670: EscU/YscU/HrcU family type III secretion system export apparatus switch protein [K02401]
L1F33_00710: flagella basal body P-ring formation protein FlgA [K02386]
flgB (L1F33_00725): flagellar basal body rod protein FlgB [K02387]
flgC (L1F33_00730): flagellar basal body rod protein FlgC [K02388]
L1F33_00735: flagellar biosynthesis protein FlgD [K02389]
L1F33_00740: flagellar hook basal-body protein [K02390]
flgF (L1F33_00745): flagellar basal body rod protein FlgF [K02391]
flgG (L1F33_00750): flagellar basal-body rod protein FlgG [K02392]
L1F33_00755: flagellar basal body L-ring protein FlgH [K02393]
L1F33_00760: flagellar basal body P-ring protein FlgI [K02394]
L1F33_00765: rod-binding protein [K02395]
flgK (L1F33_00770): flagellar hook-associated protein FlgK [K02396]
L1F33_00775: flagellar biosynthesis protein FlgL [K02397]
L1F33_00590: flagellin FliC [K02406]
fliD (L1F33_00675): flagellar filament capping protein FliD [K02407]
L1F33_00720: MotA/TolQ/ExbB proton channel family protein [K02556]
motA (L1F33_00780): flagellar motor stator protein MotA [K02556]
L1F33_00785: OmpA family protein [K02557]
L1F33_00705: flagellar biosynthesis anti-sigma factor FlgM [K02398]
rpoD (L1F33_11090): RNA polymerase sigma factor RpoD [K03086]
rpoN (L1F33_01925): RNA polymerase factor sigma-54 [K03092]
L1F33_00595: sigma 54-interacting transcriptional regulator [K10943]
L1F33_00685: sigma-70 family RNA polymerase sigma factor [K02405]
